One subsystem of Lelliottia_amnigena_S37_bc37_testmultiplegenomes (TheMEMOLab/SalmonMicrobialGenomeAtlas_SMGA), a genome-scale metabolic model of Lelliottia amnigena: 17 reactions and 42 genes.
The model file names no subsystems; reactions are grouped by the subsystem or pathway that their identifiers have in BiGG, VMH, KEGG or MetaCyc, so a group may be only a fragment of its pathway.

reaction | equation | compartment | EC | gene rule | PMID
L tyrosine 2 oxoglutarate aminotransferase | 2-Oxoglutarate + L-Tyrosine <=> L-Glutamate + 3-(4-Hydroxyphenyl)pyruvate | cytosol | 2.6.1.1, 2.6.1.5, 2.6.1.57 | (Lelliottia_amnigena_S37_bc37__testmultiplegenomes.RAST.CDS.1304 or Lelliottia_amnigena_S37_bc37__testmultiplegenomes.RAST.CDS.1305) or (Lelliottia_amnigena_S37_bc37__testmultiplegenomes.RAST.CDS.1305 or Lelliottia_amnigena_S37_bc37__testmultiplegenomes.RAST.CDS.1304) or (Lelliottia_amnigena_S37_bc37__testmultiplegenomes.RAST.CDS.303 or Lelliottia_amnigena_S37_bc37__testmultiplegenomes.RAST.CDS.80 or Lelliottia_amnigena_S37_bc37__testmultiplegenomes.RAST.CDS.6582 or Lelliottia_amnigena_S37_bc37__testmultiplegenomes.RAST.CDS.304 or Lelliottia_amnigena_S37_bc37__testmultiplegenomes.RAST.CDS.932 or Lelliottia_amnigena_S37_bc37__testmultiplegenomes.RAST.CDS.81 or Lelliottia_amnigena_S37_bc37__testmultiplegenomes.RAST.CDS.3499 or Lelliottia_amnigena_S37_bc37__testmultiplegenomes.RAST.CDS.79 or Lelliottia_amnigena_S37_bc37__testmultiplegenomes.RAST.CDS.931 or Lelliottia_amnigena_S37_bc37__testmultiplegenomes.RAST.CDS.933 or Lelliottia_amnigena_S37_bc37__testmultiplegenomes.RAST.CDS.288 or Lelliottia_amnigena_S37_bc37__testmultiplegenomes.RAST.CDS.6583 or Lelliottia_amnigena_S37_bc37__testmultiplegenomes.RAST.CDS.3497 or Lelliottia_amnigena_S37_bc37__testmultiplegenomes.RAST.CDS.934) or Lelliottia_amnigena_S37_bc37__testmultiplegenomes.RAST.CDS.4746 | -
chorismate pyruvate lyase 4 hydroxybenzoate forming | Chorismate => Pyruvate + 4-Hydroxybenzoate | cytosol | 4.1.3.40 | Lelliottia_amnigena_S37_bc37__testmultiplegenomes.RAST.CDS.1324 or Lelliottia_amnigena_S37_bc37__testmultiplegenomes.RAST.CDS.1323 | -
all trans octaprenyl diphosphate 4 hydroxybenzoate 3 octaprenyltransferase | 4-Hydroxybenzoate + All-trans-Octaprenyl diphosphate => H+ + Diphosphate + 3-Octaprenyl-4-hydroxybenzoate | cytosol | 2.5.1.-, 2.5.1.39 | Lelliottia_amnigena_S37_bc37__testmultiplegenomes.RAST.CDS.1322 | -
3 octaprenyl 4 hydroxybenzoate carboxy lyase | H+ + 3-Octaprenyl-4-hydroxybenzoate => CO2 + 2-Octaprenylphenol | cytosol | 4.1.1.- | Lelliottia_amnigena_S37_bc37__testmultiplegenomes.RAST.CDS.2005 or Lelliottia_amnigena_S37_bc37__testmultiplegenomes.RAST.CDS.2002 or Lelliottia_amnigena_S37_bc37__testmultiplegenomes.RAST.CDS.2004 or Lelliottia_amnigena_S37_bc37__testmultiplegenomes.RAST.CDS.2003 | -
R04987 | H+ + O2 + Nicotinamide adenine dinucleotide phosphate - reduced + 2-Octaprenylphenol => H2O + Nicotinamide adenine dinucleotide phosphate + 2-Octaprenyl-6-hydroxyphenol | cytosol | 1.14.13.- | Lelliottia_amnigena_S37_bc37__testmultiplegenomes.RAST.CDS.5844 | -
S adenosyl L methionine 3 all trans octaprenylbenzene 1 2 diol 2 O methyltransferase | S-Adenosyl-L-methionine + 2-Octaprenyl-6-hydroxyphenol <=> H+ + S-Adenosyl-L-homocysteine + 2-Octaprenyl-6-methoxyphenol | cytosol | 2.1.1.222 | Lelliottia_amnigena_S37_bc37__testmultiplegenomes.RAST.CDS.5010 or Lelliottia_amnigena_S37_bc37__testmultiplegenomes.RAST.CDS.5010 | -
R04989 | O2 + Nicotinamide adenine dinucleotide phosphate - reduced + 2-Octaprenyl-6-methoxyphenol => H2O + H+ + Nicotinamide adenine dinucleotide phosphate + 2-Octaprenyl-6-methoxy-1,4-benzoquinone | cytosol | 1.14.13.- | Lelliottia_amnigena_S37_bc37__testmultiplegenomes.RAST.CDS.5845 | -
R_rxn03397 | S-Adenosyl-L-methionine + 2-Octaprenyl-6-methoxy-1,4-benzoquinone => H+ + S-Adenosyl-L-homocysteine + 2-Octaprenyl-3-methyl-6-methoxy-1,4-benzoquinone | cytosol | 2.1.1.201 | Lelliottia_amnigena_S37_bc37__testmultiplegenomes.RAST.CDS.1990 or Lelliottia_amnigena_S37_bc37__testmultiplegenomes.RAST.CDS.1991 | -
2 Octaprenyl 3 methyl 6 methoxy 1 4 benzoquinone NADPH2 oxygen oxidoreductase | H+ + O2 + Nicotinamide adenine dinucleotide phosphate - reduced + 2-Octaprenyl-3-methyl-6-methoxy-1,4-benzoquinone => H2O + Nicotinamide adenine dinucleotide phosphate + ocmhmxbq | cytosol | 1.14.13.- | Lelliottia_amnigena_S37_bc37__testmultiplegenomes.RAST.CDS.6201 | -
R05614 | S-Adenosyl-L-methionine + ocmhmxbq <=> H+ + S-Adenosyl-L-homocysteine + Ubiquinone-8 | cytosol | 2.1.1.64 | Lelliottia_amnigena_S37_bc37__testmultiplegenomes.RAST.CDS.5010 or Lelliottia_amnigena_S37_bc37__testmultiplegenomes.RAST.CDS.5010 | -
solanesyl diphosphate 4 hydroxybenzoate nonaprenyltransferase | 4-Hydroxybenzoate + atnodp => H+ + Diphosphate + nprnlhb | cytosol | 2.5.1.39 | Lelliottia_amnigena_S37_bc37__testmultiplegenomes.RAST.CDS.1322 | -
chorismate hydroxymutase | Chorismate <=> Isochorismate | cytosol | 5.4.4.2, 5.4.99.6 | Lelliottia_amnigena_S37_bc37__testmultiplegenomes.RAST.CDS.47 or (Lelliottia_amnigena_S37_bc37__testmultiplegenomes.RAST.CDS.5031 or Lelliottia_amnigena_S37_bc37__testmultiplegenomes.RAST.CDS.5029 or Lelliottia_amnigena_S37_bc37__testmultiplegenomes.RAST.CDS.5030 or Lelliottia_amnigena_S37_bc37__testmultiplegenomes.RAST.CDS.47) or (Lelliottia_amnigena_S37_bc37__testmultiplegenomes.RAST.CDS.5031 or Lelliottia_amnigena_S37_bc37__testmultiplegenomes.RAST.CDS.5029 or Lelliottia_amnigena_S37_bc37__testmultiplegenomes.RAST.CDS.5030) or Lelliottia_amnigena_S37_bc37__testmultiplegenomes.RAST.CDS.47 | -
2 succinyl 5 enolpyruvyl 6 hydroxy 3 cyclohexene 1 carboxylate synthase | H+ + 2-Oxoglutarate + Isochorismate => CO2 + 2s5epchc | cytosol | 2.2.1.9 | Lelliottia_amnigena_S37_bc37__testmultiplegenomes.RAST.CDS.5028 | -
2 succinyl 6 hydroxy 2 4 cyclohexadiene 1 carboxylate synthase | 2s5epchc => Pyruvate + 2-Succinyl-6-hydroxy-2,4-cyclohexadiene-1-carboxylate | cytosol | 4.2.99.20 | Lelliottia_amnigena_S37_bc37__testmultiplegenomes.RAST.CDS.5027 | -
1R 6R 6 hydroxy 2 succinylcyclohexa 2 4 diene 1 carboxylate hydrolyase 2 succinylbenzoate forming | 2-Succinyl-6-hydroxy-2,4-cyclohexadiene-1-carboxylate => H2O + O-Succinylbenzoate | cytosol | 4.2.1.113 | Lelliottia_amnigena_S37_bc37__testmultiplegenomes.RAST.CDS.5025 | -
O Succinylbenzoate CoA ligase AMP forming | ATP + Coenzyme A + O-Succinylbenzoate => H+ + Diphosphate + AMP + O-Succinylbenzoyl-CoA | cytosol | 6.2.1.26 | Lelliottia_amnigena_S37_bc37__testmultiplegenomes.RAST.CDS.5024 or Lelliottia_amnigena_S37_bc37__testmultiplegenomes.RAST.CDS.5021 or Lelliottia_amnigena_S37_bc37__testmultiplegenomes.RAST.CDS.5023 or Lelliottia_amnigena_S37_bc37__testmultiplegenomes.RAST.CDS.5022 | -
4 2 carboxyphenyl 4 oxobutanoyl CoA dehydratase cyclizing | H+ + O-Succinylbenzoyl-CoA => H2O + dhnacoa | cytosol | 4.1.3.36 | Lelliottia_amnigena_S37_bc37__testmultiplegenomes.RAST.CDS.5026 | -

Subsystem: Ubiquinone and other terpenoid-quinone biosynthesis